MapMan bin: Phytohormone action > ethylene > biosynthesis
Species: Triticum dicoccoides
Database: MapMan bin assignment (PLAZA 5.0)
Identifier: 11.5.1
Parent bin: Phytohormone action > ethylene
Child terms with annotated genes: Phytohormone action > ethylene > biosynthesis > 1-aminocyclopropane-1-carboxylate (ACC) synthase (6); Phytohormone action > ethylene > biosynthesis > 1-aminocyclopropane-1-carboxylate (ACC) oxidase (19); Phytohormone action > ethylene > biosynthesis > regulatory substrate adaptor of CUL3-BTB E3 ubiquitin ligase (ETO) (4)

Phytohormone action > ethylene > biosynthesis > 1-aminocyclopropane-1-carboxylate (ACC) synthase (6):
- TRIDC2AG057390
- TRIDC2BG060250
- TRIDC3AG013130
- TRIDC3BG017580
- TRIDC4AG040120
- TRIDC4BG009020

Phytohormone action > ethylene > biosynthesis > 1-aminocyclopropane-1-carboxylate (ACC) oxidase (19):
- LOC119286479 (1-aminocyclopropane-1-carboxylate oxidase-like)
- LOC119295291 (1-aminocyclopropane-1-carboxylate oxidase-like)
- LOC119301783 (1-aminocyclopropane-1-carboxylate oxidase 1-like)
- LOC119301784 (1-aminocyclopropane-1-carboxylate oxidase 1-like)
- LOC119309902 (1-aminocyclopropane-1-carboxylate oxidase 1-like)
- LOC119309907 (1-aminocyclopropane-1-carboxylate oxidase 1-like)
- LOC119323684 (1-aminocyclopropane-1-carboxylate oxidase 1-like)
- LOC119325003 (1-aminocyclopropane-1-carboxylate oxidase 1-like)
- LOC119325893 (1-aminocyclopropane-1-carboxylate oxidase-like)
- LOC119325903 (1-aminocyclopropane-1-carboxylate oxidase-like)
- LOC119334362 (1-aminocyclopropane-1-carboxylate oxidase 1-like)
- LOC119340494 (1-aminocyclopropane-1-carboxylate oxidase 1-like)
- LOC119364849 (1-aminocyclopropane-1-carboxylate oxidase-like)
- TRIDC1AG012810
- TRIDC6AG048790
- TRIDC6AG048810
- TRIDC6BG057090
- TRIDC6BG057100
- TRIDC7BG070140

Phytohormone action > ethylene > biosynthesis > regulatory substrate adaptor of CUL3-BTB E3 ubiquitin ligase (ETO) (4):
LOC119366398, LOC119296418, LOC119285413, TRIDC2BG085900
